698956.3 (emmamglass/bacterialvaginosis_interactions), a genome-scale metabolic model of Gardnerella lacydonensis: subsystems with one or two reactions
The model file names no subsystems; reactions are grouped by the subsystem or pathway that their identifiers have in BiGG, VMH, KEGG or MetaCyc, so a group may be only a fragment of its pathway.
Gene identifiers with a prefix, such as gvg:HMPREF0421_21107, appear to be sequence matches in KEGG and can belong to other species.

Fatty Acid Degradation
1. Acetyl-Coa C-Acyltransferase, Putative / 3-Ketoacyl-Coa Thiolase, Putative (rxn31210_c), EC 2.3.1.9
   2 Acetyl-CoA ⇌ CoA + Acetoacetyl-CoA  (cytosol)
   Genes: gvg:HMPREF0421_21107
2. primary_alcohol:NAD+ oxidoreductase (rxn05871_c), EC 1.1.1.1, 1.1.1.71
   1-Alcohol + NAD ⇌ RCHO + NADH + H+  (cytosol)
   Genes: gvh:HMPREF9231_0240 or gvg:HMPREF0421_20841

Fatty acid elongation
1. Acetyl-Coa C-Acyltransferase, Putative / 3-Ketoacyl-Coa Thiolase, Putative (rxn19980_c), EC 2.3.1.16, 2.3.1.9
   Butyryl-CoA + Acetyl-CoA ⇌ 3-Oxohexanoyl-CoA + CoA  (cytosol)
   Genes: gvg:HMPREF0421_21107
2. Palmitoyl-Coa Deacylase (rxn20503_c), EC 3.1.2.2, 3.1.2.22
   H2O + Palmitoyl-CoA → CoA + H+ + Palmitate  (cytosol)
   Genes: sper:EW093_07135

molybdenum cofactor biosynthesis
1. Adenylyl-Molybdopterin:Molybdate Molybdate Transferase (Amp-Forming) (rxn16583_c), EC 2.10.1.1
   Molybdate + 5'-O-{[({[(5aR,8R,9aR)-2-amino-4-oxo-6-sulfanyl-7-sulfido-3,5,5a,8,9a,10-hexahydro-4H-pyrano[3,2-g]pteridin-8-yl]methoxy}phosphinato)oxy]phosphinato}adenosine + H+ ⇌ Mo-molybdopterin + H2O + AMP  (cytosol)
   Genes: iva:Isova_2221 or aai:AARI_04680

Styrene degradation
1. Acrylamidase (rxn38278_c), EC 3.5.1.4
   Acrylamide + H2O → Acrylate + NH3  (cytosol)
   Genes: vei:Veis_0353 or lagg:B0E33_10030

Tryptophan metabolism
1. Indole Acetamide Hydrolase (rxn38702_c), EC 3.5.1.4
   Indole-3-acetamide + H2O → Indoleacetate + NH3  (cytosol)
   Genes: vei:Veis_0353 or lagg:B0E33_10030
2. Acetyl-CoA:aralkylamine N-acetyltransferase (rxn02084_c), EC 2.3.1.87
   Serotonin + Acetyl-CoA → N-Acetylserotonin + CoA + H+  (cytosol)
   Genes: sff:FOB90_08355

D-Alanine metabolism
1. ALAR (rxn38030_c), EC 5.1.1.1
   L-Alanine ⇌ D-Alanine  (cytosol)
   Genes: rrs:RoseRS_2559 or coa:DR71_1499 or gvg:HMPREF0421_20911
2. ALAALAr (rxn38070_c), EC 6.3.2.4
   ATP + 2 D-Alanine → ADP + Phosphate + H+ + Ala-Ala  (cytosol)
   Genes: gvg:HMPREF0421_20313

Citrate cycle (TCA cycle)
1. Complex_II (rxn30643_c), EC 1.3.5.1
   Q + Succinate ⇌ Fumarate + QH2  (cytosol)
   Genes: gvh:HMPREF9231_0611 or gvg:HMPREF0421_20564
2. Fumarate Hydratase (rxn33856_c), EC 4.2.1.2
   L-Malate ⇌ H2O + Fumarate  (cytosol)
   Genes: ccv:CCV52592_0433

Chloroalkane and chloroalkene degradation
1. Reduced Ferredoxin:Acetylene Oxidoreductase (Atp-Hydrolysing) (rxn06926_c), EC 1.18.6.1
   Ethyne + H2O + ATP + H+ + Reducedferredoxin ⇌ Ethylene + ADP + Phosphate + Oxidizedferredoxin  (cytosol)
   Genes: cyp:PCC8801_1785
2. cis-3-Chloro-2-propene-1-ol:NAD+ oxidoreductase (rxn14089_c), EC 1.1.1.1
   cis-3-Chloro-2-propene-1-ol + NAD ⇌ cis-3-Chloroallyl aldehyde + NADH + H+  (cytosol)
   Genes: gvh:HMPREF9231_0240 or gvg:HMPREF0421_20841

cyanate degradation
1. Carbonic acid hydro-lyase (rxn37640_c), EC 4.2.1.1
   H+ + H2CO3 ⇌ H2O + CO2  (cytosol)
   Genes: gvh:HMPREF9231_0030 or cyp:PCC8801_0975

S-methyl-5'-thioadenosine degradation III
1. S-Methyl-5'-Thioadenosine Amidohydrolase (rxn16503_c), EC 3.5.4.31
   H2O + H+ + 5-Methylthioadenosine ⇌ 5'-Deoxy-5'-methylthioinosine + NH3  (cytosol)
   Genes: ddl:Desdi_2652

ribose phosphorylation
1. D-Ribose Pyranase (rxn11775_c), EC 5.-.-.-, 5.4.99.-, 5.4.99.62
   Ribose ⇌ beta-D-Ribofuranose  (cytosol)
   Genes: gvg:HMPREF0421_20201

Aminoacyl-tRNA biosynthesis
1. Glu-Trna(Gln):L-Glutamine Amido-Ligase(Adp-Forming) (rxn10534_c), EC 6.3.5.7
   Glu-tRNA(Gln) + H2O + ATP + L-Glutamine ⇌ Gln-tRNA(Gln) + ADP + Phosphate + L-Glutamate + H+  (cytosol)
   Genes: gvg:HMPREF0421_20065 or gvg:HMPREF0421_20063 or gvg:HMPREF0421_20064 or nac:AQV86_03005
2. Asp-tRNA(Asn):L-glutamine amido-ligase (ADP-forming) (rxn11595_c), EC 6.3.5.6
   Asn-tRNA(Asn) + ADP + Phosphate + L-Glutamate + 2 H+ ⇌ Asp-tRNA(Asn) + H2O + ATP + L-Glutamine  (cytosol)
   Genes: gvg:HMPREF0421_20065 or gvg:HMPREF0421_20063 or gvg:HMPREF0421_20064 or nac:AQV86_03005

Steroid hormone biosynthesis
1. Estrone 3-sulfate sulfohydrolase (rxn02798_c), EC 3.1.6.1, 3.1.6.2
   Estrone 3-sulfate + H2O → Estrone + Sulfate + H+  (cytosol)
   Genes: vir:X953_15095

Biotin metabolism
1. Biotin:CoA ligase (AMP-forming) (rxn00792_c), EC 6.2.1.11, 6.3.4.10, 6.3.4.11
   BIOT + ATP → Biotinyl-5-AMP + PPi  (cytosol)
   Genes: gvg:HMPREF0421_20364 or dga:DEGR_01000
2. Biotinyl-5'-AMP:apo-[carboxylase] ligase (AMP-forming) (rxn06864_c), EC 6.3.4.10, 6.3.4.11, 6.3.4.15
   Apo-[carboxylase] + Biotinyl-5-AMP ⇌ AMP + 2 H+ + Holo-[carboxylase]  (cytosol)
   Genes: gvg:HMPREF0421_20364 or dga:DEGR_01000

superpathway of seleno-compound metabolism
1. O3-Acetyl-L-serine acetate-lyase (adding hydrogen sulfide) (rxn35480_c), EC 2.5.1.47
   O-Acetyl-L-serine + Selenide ⇌ Selenocysteine + Acetate  (cytosol)
   Genes: pfla:Pflav_073950 or gvh:HMPREF9231_0553

Naphthalene degradation
1. Alcohol:Nad+ Oxidoreductase (rxn31891_c), EC 1.1.1.1
   (2-Naphthyl)methanol + NAD ⇌ 2-Naphthaldehyde + NADH + H+  (cytosol)
   Genes: gvh:HMPREF9231_0240 or gvg:HMPREF0421_20841
2. 1-Hydroxymethylnaphthalene:Nad+ Oxidoreductase (rxn04726_c), EC 1.1.1.1
   1-Naphthalenemethanol + NAD ⇌ 1-Naphthaldehyde + NADH + H+  (cytosol)
   Genes: gvh:HMPREF9231_0240 or gvg:HMPREF0421_20841

Butanoate metabolism
1. butanal dehydrogenase (rxn34627_c), EC 1.2.1.10, 1.2.1.57, 1.2.1.87
   Butanal + NAD + CoA ⇌ NADH + H+ + Butyryl-CoA  (cytosol)
   Genes: gvh:HMPREF9231_0240
2. 4-Hydroxybutanoate:NAD+ oxidoreductase (rxn38972_c), EC 1.1.1.61, 1.2.1.16
   4-Oxobutanoate + NADH + H+ ⇌ 4-Hydroxybutanoate + NAD  (cytosol)
   Genes: gvh:HMPREF9231_0570

Glycosphingolipid biosynthesis - ganglio series
1. N-Acetyl-D-galactosaminyl-(N-acetylneuraminyl)-D-galactosyl-D- glucosylceramide N-acetylhexosaminohydrolase (rxn15478_c), EC 3.2.1.52
   GM2 + H2O ⇌ N-Acetyl-beta-D-galactosamine + GM3  (cytosol)
   Genes: acto:C3V41_11165 or acel:acsn021_26320 or gdj:Gdia_1396

Histidine metabolism
1. 5-Amino-2-oxopentanoate:2-oxoglutarate aminotransferase (rxn38148_c), EC 2.6.1.9
   imidazole acetol-phosphate + L-Glutamate ⇌ L-histidinol-phosphate + 2-Oxoglutarate  (cytosol)
   Genes: gvh:HMPREF9231_0222

phenazine-1-carboxylate biosynthesis
1. (2S)-2-Amino-4-Deoxychorismate:L-Glutamate Aminotransferase (rxn13801_c), EC 2.6.1.86
   L-Glutamine + Chorismate ⇌ 2-amino-2-deoxyisochorismic acid + L-Glutamate  (cytosol)
   Genes: mste:MSTE_00260

Butirosin and neomycin biosynthesis
1. FMN reductase (rxn13939_c), EC 1.5.1.-, 1.5.1.29, 1.5.1.38
   NADPH + FMN + H+ ⇌ FMNH2 + NADP  (cytosol)
   Genes: gvh:HMPREF9231_0112

Inositol phosphate metabolism
1. 1D-myo-Inositol 1-phosphate phosphohydrolase (rxn30897_c), EC 3.1.3.25
   Inositol 1-phosphate + H2O → L-Inositol + Phosphate  (cytosol)
   Genes: gvg:HMPREF0421_20796
2. 1D-myo-Inositol 4-phosphate phosphohydrolase (rxn28169_c), EC 3.1.3.25
   Inositol 4-phosphate + H2O → Phosphate + L-Inositol  (cytosol)
   Genes: gvg:HMPREF0421_20796

Cyanoamino acid metabolism
1. (R)-Prunasin beta-D-glucohydrolase (rxn15343_c), EC 3.2.1.118
   H2O + (R)-Prunasin ⇌ Mandelonitrile + ALPHA-D-GLUCOSE  (cytosol)
   Genes: noa:BKM31_32915 or now:GBF35_11770
2. amygdalin beta-glucosidase (rxn15387_c), EC 3.2.1.117
   (R)-Prunasin + ALPHA-D-GLUCOSE ⇌ (R)-Amygdalin + H2O  (cytosol)
   Genes: noa:BKM31_32915 or now:GBF35_11770

Phenylpropanoid biosynthesis
1. Beta-D-Glucosyl-2-Coumarinate Glucohydrolase (rxn33569_c), EC 3.2.1.21
   beta-D-Glucosyl-2-coumarinate + H2O ⇌ 2-Coumarinate + beta-D-Glucose  (cytosol)
   Genes: noa:BKM31_32915 or now:GBF35_11770

lactose degradation II
1. 3-Ketolactose Hydrolase (rxn38162_c), EC 3.2.1.23
   3-Ketolactose + H2O ⇌ 3-Keto-beta-D-galactose + beta-D-Glucose  (cytosol)
   Genes: alus:STSP2_02529 or lrs:PX52LOC_03356 or tit:Thit_0052 or gvg:HMPREF0421_20100

Sulfur metabolism
1. alkanesulfonate, reduced-FMN:oxygen oxidoreductase (rxn07204_c), EC 1.14.14.5
   Alkanesulfonate + O2 + FMNH2 ⇌ H2O + FMN + Sulfite + RCHO  (cytosol)
   Genes: pam:PANA_1376

Limonene and pinene degradation
1. 4-isopropenyl-7-methyloxepan-2-one lactonohydrolase (rxn14136_c), EC 3.1.1.83
   (4S,7R)-4-Isopropenyl-7-methyl-2-oxo-oxepanone + H2O → (3S)-6-Hydroxy-3-isopropenyl-heptanoate + H+  (cytosol)
   Genes: lmoi:VV02_08280

Caprolactam degradation
1. epsilon-Caprolactone lactonohydrolase (rxn02663_c), EC 3.1.1.-, 3.1.1.17
   2-Oxepanone + H2O → 6-Hydroxyhexanoate + H+  (cytosol)
   Genes: lmoi:VV02_08280

Biosynthesis of ansamycins
1. 1-deoxy-1-imino-D-erythrose 4-phosphate synthase (rxn38499_c), EC 2.2.1.1
   Aminofructose 6-phosphate + ribose-5-phosphate ⇌ Iminoerythrose 4-phosphate + Sedoheptulose7-phosphate  (cytosol)
   Genes: apv:Apar_0129 or gva:HMPREF0424_0902

Glutathione metabolism
1. Cytosol Aminopeptidase (rxn31689_c), EC 3.4.11.1, 3.4.11.2, 3.4.11.23
   R-S-Cysteinylglycine + H2O ⇌ R-S-Alanine + Glycine  (cytosol)
   Genes: gvh:HMPREF9231_0348
2. L-cysteinylglycine dipeptidase (rxn32991_c), EC 3.4.11.1, 3.4.11.2, 3.4.11.23
   Cys-Gly + H2O ⇌ Glycine + L-Cysteine  (cytosol)
   Genes: gvh:HMPREF9231_0348

Chlorocyclohexane and chlorobenzene degradation
1. Chloroacetic acid halidohydrolase (rxn03599_c), EC 3.8.1.2, 3.8.1.3
   Chloroacetic acid + H2O ⇌ H+ + Cl- + Glycolate  (cytosol)
   Genes: gvg:HMPREF0421_20683

Synthesis and degradation of ketone bodies
1. Hydroxymethylglutaryl Coa Synthase, Mitochondrial (rxn30395_c), EC 2.3.3.10, 4.1.3.5
   H2O + Acetyl-CoA + Acetoacetyl-CoA → CoA + H+ + HMG-CoA  (cytosol)
   Genes: gvg:HMPREF0421_21109

Retinol metabolism
1. Retinol Dehydrogenase (rxn32074_c), EC 1.1.1.1, 1.1.1.105
   Retinol + NAD ⇌ Retinal + NADH + H+  (cytosol)
   Genes: gvg:HMPREF0421_20841

Ascorbate and aldarate metabolism
1. rxn07486 (rxn07486_c), EC 2.7.1.69
   L-Ascorbate + Protein N-pros-phosphohistidine ⇌ L-Ascorbate 6-phosphate + Protein histidine  (cytosol)
   Genes: gvh:HMPREF9231_0676

enterobacterial common antigen biosynthesis
1. Udp-N-Acetyl-D-Glucosamine:Undecaprenyl-Phosphate N-Acetyl-D-Glucosamine Phosphotransferase (rxn08040_c), EC 2.7.8.33
   UDP-N-acetylglucosamine + Undecaprenylphosphate ⇌ Undecaprenyl diphospho N-acetyl-glucosamine + UMP  (cytosol)
   Genes: gvg:HMPREF0421_20944

pyoverdine I biosynthesis
1. rxn42091_c
   L-Lysine + L-2,4-Diaminobutyrate + 2 N5-formyl-N5-hydroxy-L-ornithine + 11 ATP + L-Glutamate + L-Arginine + 2 L-Serine + L-Tyrosine + 2 L-Threonine ⇌ ferribactin + H2O + 11 PPi + 11 AMP + 22 H+  (cytosol)
2. RXN-11126 (rxn21417_c)
   2 N5-formyl-N5-hydroxy-L-ornithine + L-Glutamate + L-Lysine + L-Arginine + 2 L-Serine + L-Tyrosine + 2 L-Threonine + L-2,4-Diaminobutyrate ⇌ ferribactin + 12 H2O  (cytosol)

assimilatory sulfate reduction II
1. SULFITE-REDUCTASE-FERREDOXIN-RXN (rxn29004_c), EC 1.8.7.1
   6 Oxidized-ferredoxins + 3 H2O + H2S ⇌ 6 Reduced-ferredoxins + 6 H+ + Sulfite  (cytosol)

cellulose degradation I (cellulosome)
1. rxn46555_c
   Cellotetraose + 3 H2O ⇌ 4 D-Glucose  (cytosol)

superpathway of ergosterol biosynthesis I
1. squalene synthase (rxn23431_c), EC 2.5.1.21
   NADH-P-OR-NOP + 2 Farnesyldiphosphate ⇌ Supraene + NAD(P)+ + 2 PPi + H+  (cytosol)

poly(ribitol phosphate) wall teichoic acid biosynthesis I (B. subtilis)
1. Udp-N-Acetyl-D-Mannosamine:N-Acetyl-Beta-D-Glucosaminyldiphosphoundecaprenol Beta-1,4-N-Acetylmannosaminyltransferase (rxn03852_c), EC 2.4.1.187
   UDP-N-acetyl-D-mannosamine + Undecaprenyl diphospho N-acetyl-glucosamine ⇌ N-Acetyl-beta-D-mannosaminyl-1,4-N-acetyl-D- glucosaminyldiphosphoundecaprenol + UDP  (cytosol)

L-methionine biosynthesis IV (archaea)
1. rxn41427_c, EC 2.8.1.m
   3 H+ + H2S + L-Aspartate4-semialdehyde + 2 Reduced-ferredoxins ⇌ H2O + Homocysteine + 2 Oxidized-ferredoxins  (cytosol)

archaetidylserine and archaetidylethanolamine biosynthesis
1. rxn46348_c, EC 1.3.1.101
   (2S)-2,3-bis{[(3R,7R,11R)-3,7,11,15-tetramethylhexadecyl]oxy}propyl phosphate + 8 NAD(P)+ ⇌ 2,3-Bis-O-(geranylgeranyl)glycerol 1-phosphate + 8 H+ + 8 NADH-P-OR-NOP  (cytosol)
2. rxn45744_c
   16 Oxidized-ferredoxins + (2S)-2,3-bis{[(3R,7R,11R)-3,7,11,15-tetramethylhexadecyl]oxy}propyl phosphate ⇌ 16 H+ + 2,3-Bis-O-(geranylgeranyl)glycerol 1-phosphate + 16 Reduced-ferredoxins  (cytosol)

Carotenoid biosynthesis
1. 4,4'-Diapophytoene:Fad Oxidoreductase (rxn39847_c), EC 1.3.8.o
   3 FADH2 + 4,4'-Diaponeurosporene → Dehydrosqualene + 3 FAD  (cytosol)
2. 4,4'-Diapophytoene:Fad Oxidoreductase (rxn07468_c), EC 1.3.8.2
   Dehydrosqualene → 4,4'-Diaponeurosporene + 6 H+  (cytosol)

L-proline biosynthesis II (from arginine)
1. L-Citrulline N5-carbamoyldihydrolase (rxn00465_c), EC 3.5.1.20
   H2O + 2 H+ + Citrulline ⇌ CO2 + NH3 + Ornithine  (cytosol)

indole-3-acetate degradation
1. Anthranilate Hydroxylase (rxn17066_c), EC 1.14.12.1
   O2 + 3 H+ + Anthranilate + NADH-P-OR-NOP ⇌ Catechol + CO2 + NH3 + NAD(P)+  (cytosol)

hypotaurine degradation
1. rxn42436_c, EC 2.6.1.77
   Hypotaurine + Pyruvate ⇌ 2-sulfinoacetaldehyde + L-Alanine  (cytosol)
2. rxn44232_c
   H2O + 2-sulfinoacetaldehyde ⇌ Acetaldehyde + Sulfite  (cytosol)

pyridoxal 5'-phosphate biosynthesis II
1. Pyridoxal 5'-Phosphate Synthase (Glutamine Hydrolyzing) (rxn21635_c), EC 4.3.3.6
   L-Glutamine + ribose-5-phosphate + Glyceraldehyde3-phosphate → 3 H2O + Phosphate + Pyridoxal phosphate + L-Glutamate + H+  (cytosol)

hydrogen production I
1. bifurcating [FeFe] hydrogenase (rxn22535_c), EC 1.12.1.4
   NAD + 2 H2 + 2 Oxidized-ferredoxins ⇌ NADH + 3 H+ + 2 Reduced-ferredoxins  (cytosol)

1,3-propanediol biosynthesis (engineered)
1. D-glucose transport in via proton symport (rxn05573_c)
   D-Glucose [extracellular] + H+ [extracellular] ⇌ D-Glucose [cytosol] + H+ [cytosol]

iron reduction and absorption
1. RXN-9458.ce (rxn25583_c)
   2 Fe2+ [extracellular] ⇌ 2 Fe2+ [cytosol]